Bacterial secretion system - Persephonella marina
KEGG pathway pmx03070
Organism: Persephonella marina (Prokaryotes > Bacteria > Aquificota > Persephonella)
Derived from the reference map by orthology, which does not show that the pathway is active here.
Class: Environmental Information Processing > Membrane transport

## Genes
PERMA_0682: outer membrane efflux protein [K12340]
PERMA_0803: outer membrane efflux protein [K12340]
PERMA_1479: outer membrane efflux protein [K12340]
PERMA_1544: outer membrane efflux protein [K12340]
gspD (PERMA_0823): general secretion pathway protein [K02453]
PERMA_0822: conserved hypothetical protein [K02452]
gspG (PERMA_0814): general secretion pathway protein G [K02456]
PERMA_0817: conserved hypothetical protein [K02460]
PERMA_0819: hypothetical protein [K02462]
PERMA_0824: general secretion pathway protein E (Type II traffic warden ATPase)(Cholera toxin secretion protein EpsE) [K02454; EC 7.4.2.8]
secD (PERMA_1555): protein-export membrane protein SecD [K03072]
secF (PERMA_1553): protein-export membrane protein SecF [K03074]
secE (PERMA_1183): preprotein translocase, SecE subunit [K03073]
PERMA_1045: preprotein translocase SecG subunit [K03075]
secY (PERMA_1216): preprotein translocase, SecY subunit [K03076]
yajC (PERMA_0065): preprotein translocase, YajC subunit [K03210]
PERMA_0196: inner membrane protein OxaA [K03217]
secA (PERMA_1521): preprotein translocase, SecA subunit [K03070; EC 7.4.2.8]
ftsY (PERMA_0103): signal recognition particle-docking protein FtsY [K03110]
ffh (PERMA_1433): signal recognition particle protein [K03106; EC 3.6.5.4]
PERMA_1173: conserved domain protein [K03116]
PERMA_1661: twin-arginine translocation system component TatB [K03117]
tatC (PERMA_1660): twin arginine-targeting protein translocase TatC [K03118]
